Cysteine and methionine metabolism in Bacteroides faecalis
Subsystem of 2447885.3 (emmamglass/ProbioticsAndWomensHealth), a genome-scale metabolic model of Bacteroides faecalis. It holds 22 reactions and 35 genes.
The model file names no subsystems; reactions are grouped by the subsystem or pathway that their identifiers have in BiGG, VMH, KEGG or MetaCyc, so a group may be only a fragment of its pathway.
Identifiers like bxy:BXY_17090 are KEGG genes, often of other species, which seem to stand in for this genome's matching genes.

- (2R)-3-Sulfolactate + NAD ⇌ NADH + H+ + 3-Sulfopyruvate in the cytosol. (R)-2-hydroxyacid:NAD+ oxidoreductase (EC 1.1.1.272, 1.1.1.337), encoded by bxy:BXY_17090 or bth:BT_3911.
- L-Cysteate + 2-Oxoglutarate ⇌ 3-Sulfopyruvate + L-Glutamate in the cytosol. L-Cysteate:2-oxoglutarate aminotransferase (EC 2.6.1.1), encoded by bxy:BXY_44850 or tta:Theth_1270 or boa:Bovatus_02396 or tro:trd_A0452.
- 3-Sulfinoalanine + 2-Oxoglutarate ⇌ 3-Sulfinopyruvate + L-Glutamate in the cytosol. 3-Sulfino-L-Alanine:2-Oxoglutarate Aminotransferase (EC 2.6.1.1), encoded by bxy:BXY_44850 or tta:Theth_1270 or boa:Bovatus_02396 or tro:trd_A0452.
- Mercaptopyruvate + L-Glutamate ⇌ L-Cysteine + 2-Oxoglutarate in the cytosol. CGT (EC 2.6.1.1, 2.6.1.3), encoded by bxy:BXY_44850 or tta:Theth_1270 or boa:Bovatus_02396 or tro:trd_A0452.
- H2O + L-Cysteine → NH3 + Pyruvate + H+ + H2S in the cytosol. L-Cysteine Hydrogen-Sulfide-Lyase (Deaminating; Pyruvate-Forming) (EC 4.1.99.1, 4.4.1.1, 4.4.1.28), encoded by bcac:CGC64_15285 or mvu:Metvu_0638 or bth:BT_4138.
- L-Cystine + H2O ⇌ Thiocysteine + NH3 + Pyruvate in the cytosol. L-Cystine L-Cysteine-Lyase (Deaminating) (EC 4.4.1.1, 4.4.1.8), encoded by bcac:CGC64_15285 or bth:BT_4138.
- O-Acetyl-L-homoserine + H2S → Acetate + Homocysteine in the cytosol. O-Acetyl-L-Homoserine:Hydrogen Sulfide S-(3-Amino-3-Carboxypropyl)Transferase (EC 2.5.1.49, 4.2.99.10), encoded by bth:BT_1923 or bhf:C3V43_04760.
- Homocysteine + 5-Methyltetrahydrofolate ⇌ L-Methionine + Tetrahydrofolate in the cytosol. 5-Methyltetrahydrofolate:L-homocysteine S-methyltransferase (EC 2.1.1.13), encoded by glo:Glov_2133 or dth:DICTH_0565 or parc:CI960_12965 or daa:AKL17_2636 or bth:BT_0180.
- H2O + ATP + L-Methionine → Phosphate + PPi + S-Adenosyl-L-methionine + H+ in the cytosol. Methionine Adenosyltransferase (EC 2.5.1.6), encoded by bth:BT_3219.
- DNA cytosine + S-Adenosyl-L-methionine ⇌ DNA 5-methylcytosine + S-Adenosyl-homocysteine + H+ in the cytosol. DNA (cytosine-5-)-methyltransferase (EC 2.1.1.37), encoded by pdi:BDI_0861 or flm:MY04_0657 or esu:EUS_06770 or ank:AnaeK_3948 or cjt:EG359_14410.
- H2O + S-Adenosyl-homocysteine ⇌ S-Ribosylhomocysteine + Adenine in the cytosol. S-Adenosyl-L-homocysteine homocysteinylribohydrolase (EC 3.2.2.9), encoded by bcae:A4V03_03390.
- methylthioribose-1-phosphate + Adenine → Phosphate + 5-Methylthioadenosine in the cytosol. S-Methyl-5'-Thioadenosine:Phosphate S-Methyl-5-Thio-Alpha-D-Ribosyl-Transferase (EC 2.4.2.28), encoded by thef:E1B22_09150.
- H2O + 5-Methylthioadenosine ⇌ 5-Methylthio-D-ribose + Adenine in the cytosol. 5'-methylthioadenosine nucleosidase (EC 3.2.2.16, 3.2.2.9), encoded by bcae:A4V03_03390.
- H2O + S-Adenosyl-homocysteine ⇌ Homocysteine + Adenosine in the cytosol. ADENOSYLHOMOCYSTEINASE-RXN (EC 3.3.1.1), encoded by bcac:CGC64_02345.
- H2O + L-Methionine + trdox ⇌ L-Methionine S-oxide + trdrd in the cytosol. L-methionine:oxidized-thioredoxin S-oxidoreductase (EC 1.8.4.13, 1.8.4.14), encoded by bxy:BXY_14620.
- H2S + O-Acetyl-L-serine → Acetate + L-Cysteine in the cytosol. Cysteine Synthase (EC 2.5.1.47, 2.5.1.65), encoded by pfla:Pflav_073950 or bxy:BXY_14970 or bth:BT_3080.
- Acetyl-CoA + L-Serine ⇌ O-Acetyl-L-serine + CoA in the cytosol. Serine Acetyltransferase (EC 2.3.1.30), encoded by vcy:IX92_23065 or mpl:Mpal_1220 or bcac:CGC64_03890.
- 3-Sulfinoalanine + H+ ⇌ Sulfur dioxide + L-Alanine in the cytosol. 3-Sulfino-L-alanine 4-carboxy-lyase (EC 4.1.1.12), encoded by boa:Bovatus_00911.
- L-Serine ⇌ Dehydroalanine + H2O in the cytosol. L-Serine hydro-lyase (deaminating) (EC 4.3.1.17), encoded by bth:BT_4678.
- L-Homoserine + Succinyl-CoA → O-Succinyl-L-homoserine + CoA in the cytosol. Homoserine O-Succinyltransferase (EC 2.3.1.46), encoded by bcae:A4V03_14660.
- Acetyl-CoA + L-Homoserine → CoA + O-Acetyl-L-homoserine in the cytosol. Acetyl-CoA:L-homoserine O-acetyltransferase (EC 2.3.1.31), encoded by bcae:A4V03_14660.
- (2R)-2-azaniumyl-4-{[(2R)-2-azaniumyl-2-carboxylatoethyl]sulfanyl}butanoate + H2O → NH3 + Pyruvate + Homocysteine in the cytosol. Beta-cystathionase (EC 4.4.1.8), encoded by bcac:CGC64_15285 or bth:BT_4138.

Genes: glo:Glov_2133, dth:DICTH_0565, parc:CI960_12965, daa:AKL17_2636, bth:BT_0180, bxy:BXY_44850, tta:Theth_1270, boa:Bovatus_02396, tro:trd_A0452, bxy:BXY_17090, bth:BT_3911, vcy:IX92_23065, mpl:Mpal_1220, bcac:CGC64_03890, pdi:BDI_0861, flm:MY04_0657, esu:EUS_06770, ank:AnaeK_3948, cjt:EG359_14410, boa:Bovatus_00911, bth:BT_4678, bth:BT_1923, bhf:C3V43_04760, bcae:A4V03_14660, bth:BT_3219, pfla:Pflav_073950, bxy:BXY_14970, bth:BT_3080, thef:E1B22_09150, bxy:BXY_14620, bcac:CGC64_15285, mvu:Metvu_0638, bth:BT_4138, bcae:A4V03_03390, bcac:CGC64_02345